Organism: Escherichia coli O83:H1 str. NRG 857C. Proteins placed by automatic annotation (unreviewed entries).

Sub-pathway: isopentenyl diphosphate from 1-deoxy-D-xylulose 5-phosphate
Step 1 of 6: 1-deoxy-D-xylulose-5-phosphate reductoisomerase (EC 1.1.1.267). Genes: dxr (NRG857_00885, A0A0H3EFX1)
  2-C-methyl-D-erythritol 4-phosphate + NADP(+) = 1-deoxy-D-xylulose 5-phosphate + NADPH + H(+) [RHEA:13717]
Step 2 of 6: 2-C-methyl-D-erythritol 4-phosphate cytidylyltransferase (EC 2.7.7.60). Genes: ispD (NRG857_13465, A0A0H3EMS5)
  2-C-methyl-D-erythritol 4-phosphate + CTP + H(+) = 4-CDP-2-C-methyl-D-erythritol + diphosphate [RHEA:13429]
Step 3 of 6: 4-(cytidine 5'-diphospho)-2-C-methyl-D-erythritol kinase (EC 2.7.1.148). Genes: ipk (NRG857_06185, A0A0H3EG71)
  4-CDP-2-C-methyl-D-erythritol + ATP = 4-CDP-2-C-methyl-D-erythritol 2-phosphate + ADP + H(+) [RHEA:18437]
Step 4 of 6: 2-C-methyl-D-erythritol 2,4-cyclodiphosphate synthase (EC 4.6.1.12). Genes: ispF (NRG857_13460, A0A0H3EKB7)
  4-CDP-2-C-methyl-D-erythritol 2-phosphate = 2-C-methyl-D-erythritol 2,4-cyclic diphosphate + CMP [RHEA:23864]
Step 5 of 6: (E)-4-hydroxy-3-methylbut-2-enyl-diphosphate synthase (flavodoxin) (EC 1.17.7.3). Genes: ispG (NRG857_12515, A0A0H3EK20)
  (2E)-4-hydroxy-3-methylbut-2-enyl diphosphate + oxidized [flavodoxin] + H2O + 2 H(+) = 2-C-methyl-D-erythritol 2,4-cyclic diphosphate + reduced [flavodoxin] [RHEA:43604]
Step 6 of 6: 4-hydroxy-3-methylbut-2-enyl diphosphate reductase (EC 1.17.7.4). Genes: ispH (NRG857_00140, A0A0H3ED19)
  dimethylallyl diphosphate + 2 oxidized [2Fe-2S]-[ferredoxin] + H2O = (2E)-4-hydroxy-3-methylbut-2-enyl diphosphate + 2 reduced [2Fe-2S]-[ferredoxin] + 2 H(+) [RHEA:24825]
  isopentenyl diphosphate + 2 oxidized [2Fe-2S]-[ferredoxin] + H2O = (2E)-4-hydroxy-3-methylbut-2-enyl diphosphate + 2 reduced [2Fe-2S]-[ferredoxin] + 2 H(+) [RHEA:24488]

Pathway: isopentenyl diphosphate biosynthesis via DXP pathway (isoprenoid biosynthesis) in Escherichia coli O83:H1 str. NRG 857C.
